Organism: Vallitalea pronyensis. Proteins placed by automatic annotation (unreviewed entries).

Sub-pathway: protein N(6)-(lipoyl)lysine from octanoyl-[acyl-carrier-protein]
Step 1 of 2: lipoyl(octanoyl) transferase (EC 2.3.1.181). Genes: lipB (HZI73_11475, A0A8J8MQE5)
  octanoyl-[ACP] + L-lysyl-[protein] = N(6)-octanoyl-L-lysyl-[protein] + holo-[ACP] + H(+) [RHEA:17665]
Step 2 of 2: lipoyl synthase (EC 2.8.1.8). Genes: lipA (HZI73_11480, A0A8J8SGR2)
  [[Fe-S] cluster scaffold protein carrying a second [4Fe-4S](2+) cluster] + N(6)-octanoyl-L-lysyl-[protein] + 2 oxidized [2Fe-2S]-[ferredoxin] + 2 S-adenosyl-L-methionine + 4 H(+) = [[Fe-S] cluster scaffold protein] + N(6)-[(R)-dihydrolipoyl]-L-lysyl-[protein] + 4 Fe(3+) + 2 hydrogen sulfide + 2 5'-deoxyadenosine + 2 L-methionine + 2 reduced [2Fe-2S]-[ferredoxin] [RHEA:16585]

Pathway: protein lipoylation via endogenous pathway (protein modification) in Vallitalea pronyensis.
